# Spirodela intermedia (part 2 of 2)

GT10 (4): SI7747_11014081 [CAA2628439.1]; SI7747_09011354 [CAA2625614.1]; SI8410_11015177 [CAA7404499.1]; SI8410_09012282 [CAA7401604.1]
GT13 (2): SI7747_18019873 [CAA2634464.1]; SI8410_18021363 [CAA7410685.1]
GT14 (21): SI7747_09012781 (fragment) [CAA2627102.1]; SI7747_04004868 [CAA2618701.1]; SI7747_09012098 [CAA2626395.1]; SI7747_01001541 [CAA2615185.1]; SI7747_15017802 (fragment) [CAA2632165.1]; SI7747_07008951 [CAA2622998.1]; SI7747_15017917 (fragment) [CAA2632288.1]; SI7747_03003309 [CAA2617140.1]; SI7747_14017546 [CAA2631898.1]; SI7747_07009238 [CAA2623300.1]; SI8410_07009640 [CAA7398970.1]; SI8410_15019288 [CAA7408610.1]; SI8410_15019167 [CAA7408489.1]; SI8410_04005340 [CAA7394679.1]; SI8410_14018929 [CAA7408251.1]; SI8410_01001665 [CAA7389666.1]; SI8410_04005523 [CAA7394862.1]; SI8410_09013140 [CAA7402462.1]; SI8410_07009935 [CAA7399265.1]; SI8410_03003636 [CAA7392784.1]; SI8410_09013851 [CAA7403173.1]
GT16 (3): SI7747_07009296 [CAA2623362.1]; SI8410_07010001 [CAA7399331.1]; SI8410_07009999 [CAA7399329.1]
GT17 (6): SI7747_05005983 (fragment) [CAA2619814.1]; SI7747_04004373 [CAA2618206.1]; SI7747_11014623 [CAA2628983.1]; SI8410_04004715 [CAA7394054.1]; SI8410_05006540 [CAA7395877.1]; SI8410_11015737 [CAA7405059.1]
GT19 (2): SI7747_13016435 [CAA2630789.1]; SI8410_13017741 [CAA7407063.1]
GT20 (22): SI7747_17019418 [CAA2633946.1]; SI7747_06007881 [CAA2621803.1]; SI7747_09011151 (fragment) [CAA2625382.1]; SI7747_15017898 [CAA2632267.1]; SI7747_06008672 [CAA2622647.1]; SI7747_09012088 [CAA2626385.1]; SI7747_13016684 [CAA2631038.1]; SI7747_14017447 (fragment) [CAA2631799.1]; SI7747_13016045 [CAA2630399.1]; SI7747_17019428 [CAA2633956.1]; SI7747_09012042 [CAA2626338.1]; SI8410_13017287 [CAA7406609.1]; SI8410_09012041 [CAA7401363.1]; SI8410_06008516 [CAA7397851.1]; SI8410_09013063 [CAA7402385.1]; SI8410_15019268 [CAA7408590.1]; SI8410_17020890 [CAA7410212.1]; SI8410_06009339 [CAA7398674.1]; SI8410_13018011 [CAA7407333.1]; SI8410_09013125 [CAA7402447.1]; SI8410_14018826 [CAA7408148.1]; SI8410_17020901 [CAA7410223.1]
GT21 (4): SI7747_13015959 [CAA2630313.1]; SI8410_13017203 [CAA7406525.1]; SI8410_18021678 [CAA7411000.1]; SI7747_18020180 [CAA2634786.1]
GT22 (6): SI7747_09012004 [CAA2626300.1]; SI7747_14016901 [CAA2631253.1]; SI7747_13016189 [CAA2630543.1]; SI8410_09013026 [CAA7402348.1]; SI8410_14018244 [CAA7407566.1]; SI8410_13017435 [CAA7406757.1]
GT24 (2): SI7747_09012581 [CAA2626895.1]; SI8410_09013643 [CAA7402965.1]
GT28 (4): SI7747_13016362 [CAA2630716.1]; SI7747_14017418 [CAA2631770.1]; SI8410_14018794 [CAA7408116.1]; SI8410_13017620 [CAA7406942.1]
GT29 (6): SI7747_05006466 [CAA2620297.1]; SI7747_05007101 [CAA2620932.1]; SI7747_07009558 [CAA2623635.1]; SI8410_05007023 [CAA7396360.1]; SI8410_05007715 [CAA7397052.1]; SI8410_07010287 [CAA7399617.1]
GT30 (2): SI7747_01001653 [CAA2615299.1]; SI8410_01001785 [CAA7389814.1]
GT31 (48): SI7747_04005483 [CAA2619316.1]; SI7747_11015086 [CAA2629448.1]; SI7747_18019852 [CAA2634442.1]; SI7747_01000502 [CAA2614104.1]; SI7747_06007429 [CAA2621322.1]; SI7747_11014174 (fragment) [CAA2628532.1]; SI7747_11014938 (fragment) [CAA2629300.1]; SI7747_14017478 [CAA2631830.1]; SI7747_17019349 [CAA2633872.1]; SI7747_14016878 [CAA2631230.1]; SI7747_02003001 [CAA2616787.1]; SI7747_11014179 (fragment) [CAA2628538.1]; SI7747_09011595 (fragment) [CAA2625869.1]; SI7747_06007331 [CAA2621217.1]; SI7747_04004651 [CAA2618484.1]; SI7747_06008701 [CAA2622676.1]; SI7747_10013675 [CAA2628026.1]; SI7747_10013354 [CAA2627702.1]; SI7747_08010707 [CAA2624901.1]; SI7747_01001618 (fragment) [CAA2615264.1]; SI7747_02003084 [CAA2616871.1]; SI7747_09011319 [CAA2625571.1]; SI7747_05005837 [CAA2619668.1]; SI8410_11016078 [CAA7405400.1]; SI7747_18019882 [CAA2634473.1]; SI8410_04005992 [CAA7395331.1]; SI8410_06009372 [CAA7398707.1]; SI8410_11016257 [CAA7405579.1]; SI8410_02003308 [CAA7392131.1]; SI8410_06008057 [CAA7397392.1]; SI8410_02003230 [CAA7392040.1]; SI8410_09012246 [CAA7401568.1]; SI8410_04005046 [CAA7394385.1]; SI8410_11015276 (fragment) [CAA7404598.1]; SI8410_06007945 [CAA7397280.1]; SI8410_01001747 (fragment) [CAA7389755.1]; SI8410_10014448 [CAA7403770.1]; SI8410_09012614 [CAA7401936.1]; SI8410_05006393 [CAA7395730.1]; SI8410_18021373 [CAA7410695.1]; SI8410_18021341 [CAA7410663.1]; SI8410_11015271 [CAA7404593.1]; SI8410_17020833 [CAA7410155.1]; SI8410_08011565 [CAA7400887.1]; SI8410_10014789 [CAA7404111.1]; SI8410_14018221 [CAA7407543.1]; SI8410_14018859 [CAA7408181.1]; SI8410_01000586 [CAA7388343.1]
GT32 (2): SI7747_02002221 [CAA2615980.1]; SI8410_02002403 [CAA7391014.1]
GT33 (2): SI7747_07009375 (fragment) [CAA2623447.1]; SI8410_07010086 (fragment) [CAA7399416.1]
GT34 (7): SI7747_03004014 [CAA2617852.1]; SI7747_14016798 [CAA2631150.1]; SI7747_10012929 [CAA2627276.1]; SI8410_14018134 [CAA7407456.1]; SI8410_10014005 (fragment) [CAA7403327.1]; SI8410_01001057 [CAA7388910.1]; SI8410_03004350 [CAA7393624.1]
GT35 (4): SI7747_06008098 [CAA2622032.1]; SI7747_03003885 [CAA2617723.1]; SI8410_03004221 [CAA7393476.1]; SI8410_06008741 [CAA7398076.1]
GT37 (22): SI7747_01000494 [CAA2614094.1]; SI7747_01000492 (fragment) [CAA2614091.1]; SI7747_12015452 (fragment) [CAA2629814.1]; SI7747_12015323 [CAA2629685.1]; SI7747_01000495 [CAA2614095.1]; SI7747_01000500 [CAA2614100.1]; SI7747_06008552 (fragment) [CAA2622514.1]; SI7747_12015325 [CAA2629687.1]; SI8410_12016545 (fragment) [CAA7405867.1]; SI8410_06009211 (fragment) [CAA7398546.1]; SI8410_01000581 (fragment) [CAA7388333.1]; SI8410_12016538 [CAA7405860.1]; SI8410_01000583 [CAA7388337.1]; SI8410_01000582 [CAA7388335.1]; SI8410_12016534 [CAA7405856.1]; SI8410_12016539 [CAA7405861.1]; SI8410_12016543 (fragment) [CAA7405865.1]; SI8410_01000584 [CAA7388339.1]; SI8410_01000575 [CAA7388321.1]; SI8410_01000579 [CAA7388329.1]; SI8410_12016682 (fragment) [CAA7406004.1]; SI8410_01000577 (fragment) [CAA7388325.1]
GT41 (4): SI7747_11013994 (fragment) [CAA2628351.1]; SI7747_11014586 [CAA2628946.1]; SI8410_11015701 [CAA7405023.1]; SI8410_11015097 [CAA7404419.1]
GT43 (10): SI7747_16018996 [CAA2633477.1]; SI7747_01001390 [CAA2615027.1]; SI7747_06008201 (fragment) [CAA2622143.1]; SI7747_07009494 [CAA2623567.1]; SI7747_06007793 [CAA2621711.1]; SI8410_07010218 [CAA7399548.1]; SI8410_06008430 [CAA7397765.1]; SI8410_16020461 [CAA7409783.1]; SI8410_06008842 [CAA7398177.1]; SI8410_01001516 [CAA7389468.1]
GT47 (69): SI7747_09012414 (fragment) [CAA2626727.1]; SI7747_17019614 [CAA2634155.1]; SI7747_15018029 [CAA2632408.1]; SI7747_01001634 [CAA2615280.1]; SI7747_02002098 (fragment) [CAA2615853.1]; SI7747_06007232 [CAA2621118.1]; SI7747_05006336 (fragment) [CAA2620167.1]; SI7747_15018033 [CAA2632412.1]; SI7747_09011567 (fragment) [CAA2625834.1]; SI7747_06007721 (fragment) [CAA2621636.1]; SI7747_11014457 [CAA2628816.1]; SI7747_02001925 (fragment) [CAA2615673.1]; SI7747_04004928 [CAA2618761.1]; SI7747_09012412 [CAA2626725.1]; SI7747_09012410 [CAA2626723.1]; SI7747_15018030 [CAA2632409.1]; SI7747_02002732 (fragment) [CAA2616513.1]; SI7747_13016281 [CAA2630635.1]; SI7747_11014117 [CAA2628475.1]; SI7747_03004277 [CAA2618116.1]; SI7747_02001924 (fragment) [CAA2615672.1]; SI7747_15018032 [CAA2632411.1]; SI7747_13016244 [CAA2630598.1]; SI7747_10013168 [CAA2627515.1]; SI7747_11014222 [CAA2628581.1]; SI7747_09012411 (fragment) [CAA2626724.1]; SI7747_01001091 (fragment) [CAA2614718.1]; SI7747_09012241 (fragment) [CAA2626544.1]; SI7747_10013728 [CAA2628080.1]; SI7747_15018031 [CAA2632410.1]; SI7747_01001049 [CAA2614670.1]; SI7747_04004930 [CAA2618763.1]; SI8410_11015212 [CAA7404534.1]; SI8410_11015325 [CAA7404647.1]; SI8410_15019403 [CAA7408725.1]; SI8410_09013167 [CAA7402489.1]; SI8410_09013292 [CAA7402614.1]; SI8410_02002277 [CAA7390858.1]; SI8410_10014254 [CAA7403576.1]; SI7747_18019983 [CAA2634576.1]; SI8410_13017533 [CAA7406855.1]; SI8410_13017489 [CAA7406811.1]; SI8410_01001211 [CAA7389104.1]; SI8410_17021098 (fragment) [CAA7410420.1]; SI8410_02002082 (fragment) [CAA7390620.1]; SI8410_06007852 [CAA7397187.1]; SI8410_15019402 [CAA7408724.1]; SI8410_15019401 [CAA7408723.1]; SI8410_09013460 [CAA7402782.1]; SI8410_01001762 [CAA7389783.1]; SI8410_03004622 [CAA7393934.1]; SI8410_04005412 [CAA7394751.1]; SI8410_09013461 [CAA7402783.1]; SI8410_01001165 [CAA7389058.1]; SI8410_09012585 [CAA7401907.1]; SI8410_09013468 [CAA7402790.1]; SI8410_18021522 (fragment) [CAA7410844.1]; SI8410_15019406 [CAA7408728.1]; SI8410_06008354 [CAA7397689.1]; SI8410_02002275 [CAA7390856.1]; SI8410_11015572 [CAA7404894.1]; SI8410_18021485 [CAA7410807.1]; SI8410_15019404 [CAA7408726.1]; SI8410_05006903 [CAA7396240.1]; SI8410_09013462 [CAA7402784.1]; SI8410_04005410 [CAA7394749.1]; SI8410_02002928 [CAA7391666.1]; SI8410_10014842 [CAA7404164.1]; SI7747_18020019 (fragment) [CAA2634614.1]
GT48 (16): SI7747_01000422 [CAA2614019.1]; SI7747_07009518 [CAA2623591.1]; SI7747_06007488 [CAA2621384.1]; SI7747_06008054 [CAA2621987.1]; SI7747_09011744 [CAA2626024.1]; SI7747_18019858 [CAA2634448.1]; SI7747_15017675 [CAA2632034.1]; SI7747_09012163 [CAA2626464.1]; SI8410_01000500 [CAA7388232.1]; SI8410_06008121 [CAA7397456.1]; SI8410_15019036 [CAA7408358.1]; SI8410_18021347 [CAA7410669.1]; SI8410_09013209 [CAA7402531.1]; SI8410_07010249 [CAA7399579.1]; SI8410_09012762 [CAA7402084.1]; SI8410_06008698 [CAA7398033.1]
GT50 (2): SI7747_11014961 [CAA2629323.1]; SI8410_11016115 [CAA7405437.1]
GT57 (4): SI7747_10013395 [CAA2627743.1]; SI7747_01001134 [CAA2614763.1]; SI8410_01001256 [CAA7389159.1]; SI8410_10014488 [CAA7403810.1]
GT58 (1): SI8410_01000966 [CAA7388808.1]
GT59 (2): SI7747_12015770 [CAA2630132.1]; SI8410_12017003 [CAA7406325.1]
GT61 (10): SI7747_09011834 (fragment) [CAA2626121.1]; SI7747_01000637 (fragment) [CAA2614244.1]; SI7747_15017698 (fragment) [CAA2632058.1]; SI7747_15017814 [CAA2632177.1]; SI7747_06007974 [CAA2621902.1]; SI8410_15019060 (fragment) [CAA7408382.1]; SI8410_06008620 [CAA7397955.1]; SI8410_15019178 (fragment) [CAA7408500.1]; SI8410_09012861 [CAA7402183.1]; SI8410_01000719 (fragment) [CAA7388510.1]
GT64 (8): SI7747_03003985 [CAA2617823.1]; SI7747_17019215 [CAA2633731.1]; SI7747_01001716 [CAA2615366.1]; SI7747_15018131 [CAA2632516.1]; SI8410_03004317 [CAA7393588.1]; SI8410_01001850 [CAA7389879.1]; SI8410_17020696 [CAA7410018.1]; SI8410_15019518 [CAA7408840.1]
GT66 (4): SI7747_07009098 [CAA2623153.1]; SI7747_06007387 [CAA2621276.1]; SI8410_07009793 [CAA7399123.1]; SI8410_06008014 [CAA7397349.1]
GT75 (8): SI7747_10013744 [CAA2628096.1]; SI7747_12015357 [CAA2629719.1]; SI7747_05006244 (fragment) [CAA2620075.1]; SI7747_05006361 [CAA2620192.1]; SI8410_05006805 [CAA7396142.1]; SI8410_12016582 [CAA7405904.1]; SI8410_10014860 [CAA7404182.1]; SI8410_05006926 [CAA7396263.1]
GT76 (2): SI7747_05005769 [CAA2619600.1]; SI8410_05006316 [CAA7395653.1]
GT77 (19): SI7747_18019848 [CAA2634438.1]; SI7747_16018497 [CAA2632941.1]; SI7747_18019850 [CAA2634440.1]; SI7747_10013823 [CAA2628176.1]; SI7747_18019844 (fragment) [CAA2634433.1]; SI7747_15017997 [CAA2632375.1]; SI7747_18019849 (fragment) [CAA2634439.1]; SI7747_11014368 [CAA2628727.1]; SI7747_18019846 [CAA2634435.1]; SI8410_18021814 [CAA7411136.1]; SI8410_18021335 [CAA7410657.1]; SI8410_18021339 [CAA7410661.1]; SI8410_10014940 [CAA7404262.1]; SI8410_18021338 [CAA7410660.1]; SI8410_18021337 [CAA7410659.1]; SI8410_15019368 [CAA7408690.1]; SI8410_18021334 [CAA7410656.1]; SI8410_18021336 [CAA7410658.1]; SI8410_11015476 [CAA7404798.1]
GT95 (4): SI7747_11014236 [CAA2628595.1]; SI7747_14017351 (fragment) [CAA2631703.1]; SI8410_14018723 [CAA7408045.1]; SI8410_11015340 [CAA7404662.1]
GT96+GT96 (2): SI7747_11014426 (fragment) [CAA2628785.1]; SI8410_11015537 [CAA7404859.1]
GT106 (50): SI7747_16018875 [CAA2633350.1]; SI7747_06008091 [CAA2622025.1]; SI7747_07009507 [CAA2623580.1]; SI7747_14017294 [CAA2631646.1]; SI7747_05006882 [CAA2620713.1]; SI7747_11014500 [CAA2628859.1]; SI7747_03004255 [CAA2618094.1]; SI7747_05006780 [CAA2620611.1]; SI7747_10013140 [CAA2627487.1]; SI7747_14017091 [CAA2631443.1]; SI7747_15018207 [CAA2632611.1]; SI7747_14016993 [CAA2631345.1]; SI7747_02002695 [CAA2616476.1]; SI7747_09011385 [CAA2625645.1]; SI7747_05006329 [CAA2620160.1]; SI7747_01001560 [CAA2615204.1]; SI7747_11014419 [CAA2628778.1]; SI7747_06008522 [CAA2622483.1]; SI7747_01001117 [CAA2614745.1]; SI7747_04005182 [CAA2619015.1]; SI7747_09011052 [CAA2625281.1]; SI7747_14017535 [CAA2631887.1]; SI7747_01001675 [CAA2615321.1]; SI7747_17019453 [CAA2633983.1]; SI8410_09012314 [CAA7401636.1]; SI8410_01001806 [CAA7389835.1]; SI8410_03004602 [CAA7393911.1]; SI8410_16020354 [CAA7409676.1]; SI8410_04005685 [CAA7395024.1]; SI8410_05007475 [CAA7396812.1]; SI8410_18021462 [CAA7410784.1]; SI8410_11015615 [CAA7404937.1]; SI8410_14018663 [CAA7407985.1]; SI8410_01001685 [CAA7389686.1]; SI8410_14018919 [CAA7408241.1]; SI8410_11015529 [CAA7404851.1]; SI8410_05007365 [CAA7396702.1]; SI8410_14018449 [CAA7407771.1]; SI8410_10014224 [CAA7403546.1]; SI8410_09011942 [CAA7401264.1]; SI8410_05006895 [CAA7396232.1]; SI7747_18019964 [CAA2634557.1]; SI8410_07010238 [CAA7399568.1]; SI8410_06008734 [CAA7398069.1]; SI8410_02002888 [CAA7391617.1]; SI8410_17020925 [CAA7410247.1]; SI8410_15019602 [CAA7408924.1]; SI8410_06009177 [CAA7398512.1]; SI8410_01001240 [CAA7389133.1]; SI8410_14018341 [CAA7407663.1]
GT116 (13): SI7747_13016163 [CAA2630517.1]; SI8410_13017407 [CAA7406729.1]; SI7747_09012102 [CAA2626399.1]; SI8410_17020883 [CAA7410205.1]; SI8410_09013145 [CAA7402467.1]; SI7747_17019411 [CAA2633939.1]; SI7747_08010894 [CAA2625093.1]; SI8410_09012430 [CAA7401752.1]; SI8410_08011766 [CAA7401088.1]; SI8410_03004536 [CAA7393835.1]; SI7747_09011482 [CAA2625747.1]; SI7747_03004188 (fragment) [CAA2618027.1]; SI8410_17021077 [CAA7410399.1]
GTnc (9): SI7747_07009113 [CAA2623169.1]; SI7747_02002401 [CAA2616173.1]; SI7747_05006090 (fragment) [CAA2619921.1]; SI7747_02002328 [CAA2616095.1]; SI8410_02002586 [CAA7391246.1]; SI8410_07009812 [CAA7399142.1]; SI8410_02002513 [CAA7391151.1]; SI8410_15019367 [CAA7408689.1]; SI8410_05006665 [CAA7396002.1]
PL1 (22): SI7747_05006034 [CAA2619865.1]; SI7747_01001457 [CAA2615101.1]; SI7747_17019158 [CAA2633669.1]; SI7747_06007283 [CAA2621169.1]; SI7747_10012907 (fragment) [CAA2627254.1]; SI7747_07008963 (fragment) [CAA2623010.1]; SI7747_12015746 [CAA2630108.1]; SI7747_07008971 (fragment) [CAA2623018.1]; SI7747_02002248 [CAA2616008.1]; SI7747_09012605 [CAA2626919.1]; SI7747_02001970 [CAA2615720.1]; SI8410_05006593 [CAA7395930.1]; SI8410_01001584 [CAA7389562.1]; SI8410_10013984 (fragment) [CAA7403306.1]; SI8410_02002430 [CAA7391041.1]; SI8410_07009654 [CAA7398984.1]; SI8410_07009661 [CAA7398991.1]; SI8410_02002129 [CAA7390686.1]; SI8410_06007904 [CAA7397239.1]; SI8410_12016978 [CAA7406300.1]; SI8410_17020647 [CAA7409969.1]; SI8410_09013671 [CAA7402993.1]
PL4 (6): SI7747_03004287 [CAA2618126.1]; SI7747_07009479 (fragment) [CAA2623552.1]; SI7747_01000018 [CAA2613613.1]; SI8410_01000056 [CAA7387655.1]; SI8410_07010203 [CAA7399533.1]; SI8410_03004635 [CAA7393950.1]
CE8 (67): SI7747_09012125 [CAA2626425.1]; SI7747_04005158 (fragment) [CAA2618991.1]; SI7747_08010576 [CAA2624758.1]; SI7747_02002743 (fragment) [CAA2616524.1]; SI7747_04005176 [CAA2619009.1]; SI7747_01000695 (fragment) [CAA2614306.1]; SI7747_04005157 (fragment) [CAA2618990.1]; SI7747_09011190 [CAA2625424.1]; SI7747_09012455 [CAA2626768.1]; SI7747_07009808 [CAA2623905.1]; SI7747_01000931 [CAA2614551.1]; SI7747_07009806 [CAA2623902.1]; SI7747_15018280 [CAA2632686.1]; SI7747_12015279 [CAA2629641.1]; SI7747_10013181 [CAA2627528.1]; SI7747_01000698 [CAA2614309.1]; SI7747_09010963 [CAA2625185.1]; SI7747_09010967 [CAA2625189.1]; SI7747_06008425 [CAA2622378.1]; SI7747_06007517 (fragment) [CAA2621416.1]; SI7747_05006758 [CAA2620589.1]; SI7747_03003773 [CAA2617609.1]; SI7747_06008424 (fragment) [CAA2622377.1]; SI7747_10012913 (fragment) [CAA2627260.1]; SI7747_09011192 [CAA2625426.1]; SI7747_01000926 [CAA2614546.1]; SI7747_09010962 [CAA2625184.1]; SI7747_09011625 [CAA2625900.1]; SI7747_09010965 [CAA2625187.1]; SI7747_09010968 (fragment) [CAA2625190.1]; SI7747_09010985 [CAA2625208.1]; SI7747_01000538 [CAA2614141.1]; SI7747_04005156 (fragment) [CAA2618989.1]; SI8410_04005659 [CAA7394998.1]; SI8410_09011846 [CAA7401168.1]; SI8410_09011841 [CAA7401163.1]; SI8410_05007336 [CAA7396673.1]; SI8410_09013506 [CAA7402828.1]; SI8410_10014269 [CAA7403591.1]; SI8410_12016471 [CAA7405793.1]; SI8410_01001038 [CAA7388880.1]; SI8410_03004110 [CAA7393348.1]; SI8410_06009084 [CAA7398419.1]; SI8410_09012083 [CAA7401405.1]; SI8410_08011408 [CAA7400730.1]; SI8410_09011840 [CAA7401162.1]; SI8410_18021590 [CAA7410912.1]; SI8410_09011845 [CAA7401167.1]; SI8410_09013170 [CAA7402492.1]; SI8410_01000940 [CAA7388780.1]; SI8410_02002939 [CAA7391677.1]; SI8410_04005661 [CAA7395000.1]; SI8410_10013993 [CAA7403315.1]; SI8410_01001033 [CAA7388875.1]; SI8410_07010558 [CAA7399888.1]; SI7747_18020089 [CAA2634689.1]; SI8410_15019683 [CAA7409005.1]; SI8410_09011842 [CAA7401164.1]; SI8410_06009082 [CAA7398417.1]; SI8410_09011844 [CAA7401166.1]; SI8410_07010556 [CAA7399886.1]; SI8410_09011870 [CAA7401192.1]; SI8410_04005680 [CAA7395019.1]; SI8410_01000627 [CAA7388386.1]; SI8410_06008152 [CAA7397487.1]; SI8410_09012647 (fragment) [CAA7401969.1]; SI8410_09012082 [CAA7401404.1]
CE11 (2): SI7747_04005076 [CAA2618909.1]; SI8410_04005569 [CAA7394908.1]
CE13 (17): SI7747_16018489 [CAA2632932.1]; SI7747_13015904 [CAA2630258.1]; SI7747_07010052 (fragment) [CAA2624171.1]; SI7747_10012975 [CAA2627322.1]; SI7747_03003286 [CAA2617116.1]; SI7747_07010053 (fragment) [CAA2624172.1]; SI7747_10013485 [CAA2627836.1]; SI7747_04005626 [CAA2619459.1]; SI7747_13015905 [CAA2630259.1]; SI8410_07010827 [CAA7400157.1]; SI8410_13017138 [CAA7406460.1]; SI8410_03003614 [CAA7392760.1]; SI8410_13017139 [CAA7406461.1]; SI8410_10014583 [CAA7403905.1]; SI8410_18021821 [CAA7411143.1]; SI8410_04006165 [CAA7395504.1]; SI8410_10014056 [CAA7403378.1]
AA1 (14): SI7747_02002766 [CAA2616547.1]; SI7747_12015830 [CAA2630192.1]; SI7747_09011626 [CAA2625901.1]; SI7747_01001663 [CAA2615309.1]; SI7747_02002765 [CAA2616546.1]; SI7747_03003237 [CAA2617067.1]; SI7747_06008126 [CAA2622060.1]; SI8410_12017070 [CAA7406392.1]; SI8410_02002963 [CAA7391712.1]; SI8410_01001794 [CAA7389823.1]; SI8410_03003555 [CAA7392689.1]; SI8410_09012648 [CAA7401970.1]; SI8410_02002962 [CAA7391711.1]; SI8410_06008767 [CAA7398102.1]
AA2 (14): SI7747_10013097 [CAA2627444.1]; SI7747_03003337 [CAA2617168.1]; SI7747_11014827 [CAA2629189.1]; SI7747_09012790 [CAA2627111.1]; SI7747_08010239 [CAA2624400.1]; SI7747_07009607 [CAA2623687.1]; SI7747_01001402 [CAA2615040.1]; SI8410_07010337 [CAA7399667.1]; SI8410_03003665 [CAA7392819.1]; SI8410_09013860 [CAA7403182.1]; SI8410_08011026 [CAA7400348.1]; SI8410_10014181 [CAA7403503.1]; SI8410_01001529 [CAA7389487.1]; SI8410_11015964 [CAA7405286.1]
AA5 (8): SI7747_03003248 [CAA2617078.1]; SI7747_09012399 [CAA2626712.1]; SI7747_05007004 [CAA2620835.1]; SI7747_10013069 [CAA2627416.1]; SI8410_03003568 [CAA7392702.1]; SI8410_05007609 [CAA7396946.1]; SI8410_10014152 [CAA7403474.1]; SI8410_09013447 [CAA7402769.1]
AA6 (4): SI7747_04004790 [CAA2618623.1]; SI7747_07009179 [CAA2623239.1]; SI8410_07009877 [CAA7399207.1]; SI8410_04005225 (fragment) [CAA7394564.1]
AAnc (6): SI7747_09011462 [CAA2625725.1]; SI7747_09011461 [CAA2625724.1]; SI7747_15018076 [CAA2632455.1]; SI8410_15019457 [CAA7408779.1]; SI8410_09012408 [CAA7401730.1]; SI8410_09012407 [CAA7401729.1]
CBM18 (1): SI7747_11014124 [CAA2628482.1]
CBM18+GH19 (8): SI7747_02002618 [CAA2616396.1]; SI7747_11014125 [CAA2628483.1]; SI7747_15017772 [CAA2632134.1]; SI8410_11015219 [CAA7404541.1]; SI8410_11015220 [CAA7404542.1]; SI8410_15019134 [CAA7408456.1]; SI8410_02002808 [CAA7391525.1]; SI8410_02002807 [CAA7391524.1]
CBM20 (6): SI7747_03003216 [CAA2617045.1]; SI7747_11014347 [CAA2628706.1]; SI7747_01001728 [CAA2615379.1]; SI8410_01001862 [CAA7389891.1]; SI8410_03003536 [CAA7392664.1]; SI8410_11015457 [CAA7404779.1]
CBM20+CBM20+GH77 (2): SI7747_01000591 [CAA2614197.1]; SI8410_01000676 [CAA7388449.1]
CBM43 (24): SI7747_02003072 (fragment) [CAA2616859.1]; SI7747_01001566 [CAA2615210.1]; SI7747_15017746 [CAA2632107.1]; SI7747_03003761 [CAA2617597.1]; SI7747_15017779 [CAA2632141.1]; SI7747_03004061 [CAA2617900.1]; SI7747_01000111 [CAA2613706.1]; SI7747_01000533 [CAA2614136.1]; SI7747_03003859 [CAA2617697.1]; SI7747_04004592 [CAA2618425.1]; SI7747_05006310 [CAA2620141.1]; SI7747_15018192 [CAA2632594.1]; SI7747_09012200 [CAA2626501.1]; SI7747_09011200 [CAA2625434.1]; SI8410_15019583 [CAA7408905.1]; SI8410_15019142 [CAA7408464.1]; SI8410_03004195 [CAA7393446.1]; SI8410_04004962 [CAA7394301.1]; SI8410_09013246 [CAA7402568.1]; SI8410_01000147 [CAA7387787.1]; SI8410_15019110 [CAA7408432.1]; SI8410_01000622 [CAA7388381.1]; SI8410_03004099 [CAA7393337.1]; SI8410_05006876 [CAA7396213.1]
CBM45+CBM45 (2): SI7747_09011906 [CAA2626199.1]; SI8410_09012930 [CAA7402252.1]
CBM45+CBM45+GH13 (2): SI7747_15018113 [CAA2632497.1]; SI8410_15019501 [CAA7408823.1]
CBM48 (11): SI7747_15017865 [CAA2632231.1]; SI7747_02002099 [CAA2615854.1]; SI7747_18019788 [CAA2634374.1]; SI7747_11015103 [CAA2629465.1]; SI7747_02002097 [CAA2615852.1]; SI8410_02002278 [CAA7390859.1]; SI8410_11016280 [CAA7405602.1]; SI8410_02002276 [CAA7390857.1]; SI8410_15019235 [CAA7408557.1]; SI8410_18021277 [CAA7410599.1]; SI8410_02002274 [CAA7390855.1]
CBM48+GH13 (12): SI7747_02002415 [CAA2616190.1]; SI7747_14017580 [CAA2631932.1]; SI7747_01000716 [CAA2614329.1]; SI7747_08010757 [CAA2624951.1]; SI7747_02001978 [CAA2615728.1]; SI7747_05007133 [CAA2620964.1]; SI8410_01000922 [CAA7388744.1]; SI8410_05007748 [CAA7397085.1]; SI8410_02002600 [CAA7391260.1]; SI8410_02002137 [CAA7390694.1]; SI8410_08011631 [CAA7400953.1]; SI8410_14018962 [CAA7408284.1]
CBM50 (5): SI7747_18019820 [CAA2634409.1]; SI7747_09012447 [CAA2626760.1]; SI7747_14016821 [CAA2631173.1]; SI7747_10013865 (fragment) [CAA2628218.1]; SI8410_14018159 (fragment) [CAA7407481.1]
CBM50+CBM50 (6): SI7747_07009656 [CAA2623739.1]; SI7747_18019966 [CAA2634559.1]; SI8410_07010392 [CAA7399722.1]; SI7747_18019969 [CAA2634562.1]; SI8410_18021467 [CAA7410789.1]; SI8410_18021463 [CAA7410785.1]
CBM53 (1): SI8410_11016267 [CAA7405589.1]
CBM53+CBM53+CBM53+GT5 (2): SI7747_11015087 [CAA2629449.1]; SI8410_11016258 [CAA7405580.1]
CBM95+GT92 (4): SI7747_13016251 [CAA2630605.1]; SI7747_14017341 (fragment) [CAA2631693.1]; SI8410_13017500 [CAA7406822.1]; SI8410_14018712 [CAA7408034.1]
CBMnc (35): SI7747_09012069 [CAA2626366.1]; SI7747_09012055 [CAA2626351.1]; SI7747_09012072 [CAA2626369.1]; SI7747_09012070 [CAA2626367.1]; SI7747_09012073 [CAA2626370.1]; SI7747_04004487 [CAA2618320.1]; SI7747_13016275 [CAA2630629.1]; SI7747_09012071 [CAA2626368.1]; SI7747_09012057 (fragment) [CAA2626353.1]; SI7747_04004605 [CAA2618438.1]; SI7747_13016274 [CAA2630628.1]; SI7747_14017122 [CAA2631474.1]; SI7747_10013349 [CAA2627697.1]; SI7747_13016325 [CAA2630679.1]; SI7747_09012063 [CAA2626360.1]; SI8410_01001300 [CAA7389222.1]; SI8410_09013106 (fragment) [CAA7402428.1]; SI8410_09013102 [CAA7402424.1]; SI8410_09013088 [CAA7402410.1]; SI8410_01001299 [CAA7389221.1]; SI8410_13017526 [CAA7406848.1]; SI8410_09013078 (fragment) [CAA7402400.1]; SI8410_09013094 [CAA7402416.1]; SI8410_09013083 (fragment) [CAA7402405.1]; SI8410_01001298 [CAA7389220.1]; SI8410_13017527 [CAA7406849.1]; SI8410_09013081 [CAA7402403.1]; SI8410_09013086 [CAA7402408.1]; SI8410_09013100 [CAA7402422.1]; SI8410_13017577 [CAA7406899.1]; SI8410_09013091 [CAA7402413.1]; SI8410_09013082 [CAA7402404.1]; SI8410_16020486 [CAA7409808.1]; SI8410_04004833 [CAA7394172.1]; SI8410_14018481 [CAA7407803.1]
CBMnc+CBMnc (4): SI7747_01001175 [CAA2614806.1]; SI7747_15017776 [CAA2632138.1]; SI8410_15019139 [CAA7408461.1]; SI8410_04004977 [CAA7394316.1]
CBMnc+CBMnc+CBM22+GH10 (1): SI7747_07009399 [CAA2623471.1]
CBMnc+CBMnc+GH10 (4): SI7747_03004121 (fragment) [CAA2617960.1]; SI8410_07010227 (fragment) [CAA7399557.1]; SI8410_07010111 (fragment) [CAA7399441.1]; SI8410_03004458 (fragment) [CAA7393743.1]
CBMnc+GH10 (2): SI7747_03004235 [CAA2618074.1]; SI8410_03004578 [CAA7393883.1]